UDP-alpha-D-glucuronate biosynthesis in Salix brachista

Class: Nucleotide-sugar biosynthesis. Proteins placed by automatic annotation (unreviewed entries).

Sub-pathway: UDP-alpha-D-glucuronate from UDP-alpha-D-glucose
Step 1 of 1: UDP-glucose 6-dehydrogenase (EC 1.1.1.22). Genes: DKX38_027101 (A0A5N5JGD2), DKX38_015995 (A0A5N5L704), DKX38_012674 (A0A5N5LPN2), DKX38_005953 (A0A5N5N433)
  UDP-alpha-D-glucose + 2 NAD(+) + H2O = UDP-alpha-D-glucuronate + 2 NADH + 3 H(+) [RHEA:23596]
